Lipoprotein biosynthesis (N-acyl transfer) in Mycobacterium bohemicum

Class: Protein modification. Proteins placed by automatic annotation (unreviewed entries).

Member: apolipoprotein N-acyltransferase (EC 2.3.1.269). Genes: lnt (AWB93_11540, A0A1X1R4Y9)
  N-terminal S-1,2-diacyl-sn-glyceryl-L-cysteinyl-[lipoprotein] + a glycerophospholipid = N-acyl-S-1,2-diacyl-sn-glyceryl-L-cysteinyl-[lipoprotein] + a 2-acyl-sn-glycero-3-phospholipid + H(+) [RHEA:48228]
